Organism: Zea mays
Source: PlantRegMap
Method: promoter motif matches that lie in conserved elements or pass the FunTFBS conservation filter

Targets with a functional binding site (FunTFBS) (55):
AC194402.2_FG003, AC195826.2_FG006, AC197705.4_FG003, AC215201.3_FG005, AC217499.3_FG001, GRMZM2G007835, GRMZM2G010871, GRMZM2G010944, GRMZM2G015368, GRMZM2G022768, GRMZM2G023232, GRMZM2G028218, GRMZM2G032258, GRMZM2G036764, GRMZM2G042040, GRMZM2G048434, GRMZM2G050961, GRMZM2G051135, GRMZM2G060109, GRMZM2G065622, GRMZM2G068244, GRMZM2G068443, GRMZM2G072300, GRMZM2G077541, GRMZM2G080887,
GRMZM2G097977, GRMZM2G100629, GRMZM2G101413, GRMZM2G101625, GRMZM2G103864, GRMZM2G110220, GRMZM2G123212, GRMZM2G133095, GRMZM2G134917, GRMZM2G140994, GRMZM2G146786, GRMZM2G159660, GRMZM2G162688, GRMZM2G164909, GRMZM2G171707, GRMZM2G178215, GRMZM2G306679, GRMZM2G339728, GRMZM2G375517, GRMZM2G389173, GRMZM2G392975, GRMZM2G414496, GRMZM2G426229, GRMZM2G448213, GRMZM2G471089,
GRMZM5G802801, GRMZM5G835677, GRMZM5G839416, GRMZM5G874500, GRMZM5G899188

Targets with a motif in a conserved element (102):
GRMZM2G468521, GRMZM2G436199, GRMZM2G016370, GRMZM2G309275, GRMZM2G027070, GRMZM2G090928, GRMZM2G102711, GRMZM2G023786, GRMZM2G006745, GRMZM2G056039, GRMZM2G137507, GRMZM2G057301, GRMZM2G070863, GRMZM2G465685, GRMZM2G018020, GRMZM2G365374, GRMZM2G131769, GRMZM2G123128, GRMZM5G879278, GRMZM2G090736, GRMZM2G048175, GRMZM2G107205, GRMZM2G097726, GRMZM2G304471, AC191253.3_FG004,
GRMZM2G029262, GRMZM2G092459, GRMZM2G488458, GRMZM2G136769, GRMZM2G173090, GRMZM2G150688, GRMZM2G101480, GRMZM2G092533, GRMZM2G083716, GRMZM2G096824, GRMZM2G410150, GRMZM2G016734, GRMZM2G095219, GRMZM2G475897, GRMZM2G096585, GRMZM2G166776, GRMZM2G028033, GRMZM2G105834, AC209206.3_FG011, GRMZM2G049755, AC185501.3_FG006, GRMZM2G013652, GRMZM2G177229, GRMZM2G098167, GRMZM2G078887,
GRMZM2G458208, GRMZM2G085113, GRMZM5G824137, GRMZM2G010095, GRMZM2G116273, GRMZM2G438673, AC186189.3_FG005, GRMZM2G035063, GRMZM2G035430, GRMZM2G023683, GRMZM2G074024, GRMZM2G021816, GRMZM2G170843, AC155434.2_FG003, GRMZM2G453078, AC187469.3_FG005, GRMZM2G123159, GRMZM2G054507, GRMZM5G835704, GRMZM2G064537, GRMZM2G143050, GRMZM2G073567, GRMZM2G085469, GRMZM5G890938, GRMZM2G165972,
GRMZM2G135688, GRMZM2G071630, GRMZM5G834697, GRMZM2G180691, GRMZM5G841343, GRMZM2G085926, GRMZM2G448142, GRMZM2G163830, GRMZM5G814314, GRMZM2G122666, GRMZM2G101926, GRMZM5G892522, GRMZM2G159119, GRMZM2G053574, GRMZM2G371890, GRMZM2G121117, GRMZM2G049790, GRMZM2G152249, GRMZM2G077181, GRMZM2G061732, GRMZM2G156517, GRMZM2G400806, GRMZM2G131389, GRMZM2G070899, GRMZM2G102692,
GRMZM2G074193, GRMZM2G149647

Regulon: GRMZM2G115456 targets
Family: HSF
